# Butanoate metabolism - Thermococcus profundus
KEGG pathway tprf00650
Organism: Thermococcus profundus (Prokaryotes > Archaea > Methanobacteriota > Thermococcus)
Genes are placed on KEGG's reference pathway by orthology. The organism may not use every step.
Class: Metabolism > Carbohydrate metabolism

[Reactions]
- Acetyl-CoA <=> Acetoacetyl-CoA. 2 Acetyl-CoA <=> CoA + Acetoacetyl-CoA (R00238, EC 2.3.1.9). Catalysed by acetyl-CoA C-acetyltransferase: A3L09_09920.
- Acetoacetyl-CoA + Acetyl-CoA => (S)-3-Hydroxy-3-methylglutaryl-CoA. (S)-3-Hydroxy-3-methylglutaryl-CoA + CoA <=> Acetyl-CoA + H2O + Acetoacetyl-CoA (R01978, EC 2.3.3.10). Catalysed by hydroxymethylglutaryl-CoA synthase: A3L09_09915.
- 4-Aminobutanoate <=> Succinate semialdehyde. 4-Aminobutanoate + 2-Oxoglutarate <=> Succinate semialdehyde + L-Glutamate (R01648, EC 2.6.1.19). Catalysed by 4-aminobutyrate aminotransferase: A3L09_01030, A3L09_07790.
- Pyruvate => Acetyl-CoA. 2 Reduced ferredoxin + Acetyl-CoA + CO2 + 2 H+ <=> 2 Oxidized ferredoxin + Pyruvate + CoA (R01196, EC 1.2.7.1, 1.2.7.11). Catalysed by pyruvate ferredoxin oxidoreductase alpha subunit: porA (A3L09_01330); pyruvate ferredoxin oxidoreductase beta subunit: A3L09_01335; pyruvate ferredoxin oxidoreductase delta subunit: porD (A3L09_01325); 2-oxoglutarate/2-oxoacid ferredoxin oxidoreductase subunit alpha: A3L09_06550, A3L09_06575; 2-oxoglutarate/2-oxoacid ferredoxin oxidoreductase subunit beta: A3L09_06555, A3L09_06580; 2-oxoisovalerate/pyruvate ferredoxin oxidoreductase gamma subunit: A3L09_01305.
- Maleic acid <=> Fumarate (R01087, EC 5.2.1.1). Catalysed by maleate isomerase: A3L09_05510.
- Glutaconyl-1-CoA => Crotonoyl-CoA. Glutaconyl-1-CoA <=> Crotonoyl-CoA + CO2 (R03028, EC 1.3.8.6, 7.2.4.5). Catalysed by carboxybiotin decarboxylase: A3L09_02345; glutaconyl-CoA/methylmalonyl-CoA decarboxylase subunit gamma: A3L09_02350; glutaconyl-CoA/methylmalonyl-CoA decarboxylase subunit delta: A3L09_02355.

[Compounds on the reference map, across all species]
Pyruvate; Acetyl-CoA; L-Glutamate; 2-Oxoglutarate; Succinate; Succinyl-CoA; Fumarate; Methanol; Butanoyl-CoA; Acetoacetate; Acetone; Succinate semialdehyde; Butanoic acid; Acetoacetyl-CoA; 4-Aminobutanoate; (S)-3-Hydroxy-3-methylglutaryl-CoA; (R)-Malate; Diacetyl; (R)-Acetoin; Crotonoyl-CoA; 4-Hydroxybutanoic acid; (R)-3-Hydroxybutanoate; (S)-3-Hydroxybutanoyl-CoA; Maleic acid; Butanal; (S)-Acetoin; Propan-2-ol; Vinylacetyl-CoA; Glutaconyl-1-CoA; Butanoylphosphate; 2-Hydroxyglutarate; (R,R)-Butane-2,3-diol; (S,S)-Butane-2,3-diol; 2-Hydroxyglutaryl-CoA; (R)-3-Hydroxybutanoyl-CoA; (R)-3-((R)-3-Hydroxybutanoyloxy)butanoate; (S)-2-Acetolactate; 1-Butanol; Poly-beta-hydroxybutyrate; 3-Butynoate; 3-Butyn-1-al; 3-Butyn-1-ol; 4-Hydroxybutyryl-CoA; Methyl acetate; meso-2,3-Butanediol; Propane; Butane

[Related pathways]
- Glycolysis / Gluconeogenesis; Citrate cycle (TCA cycle); Alanine, aspartate and glutamate metabolism; Arginine and proline metabolism; Pyruvate metabolism; Vitamin B6 metabolism
